# beta-Lactam resistance - Companilactobacillus crustorum
KEGG pathway lct01501
Organism: Companilactobacillus crustorum (Prokaryotes > Bacteria > Bacilli > Companilactobacillus)
Genes are placed on KEGG's reference pathway by orthology. The organism may not use every step.
Class: Human Diseases > Drug resistance: antimicrobial

The beta-lactam antibiotics are the most widely used group of antibiotics, which exert their effect by interfering with the structural crosslinking of peptidoglycans in bacterial cell walls. Over the past decades, a rapid increase in the number of beta-lactam-resistant clinical isolates is observed. Bacterial resistance to beta-lactam antibiotics can be achieved by any of the following strategies: producing inactivating enzymes called beta-lactamases, altering the beta-lactam targets of penicillin-binding proteins (PBPs), reducing transport of beta-lactams into the periplasmic space via changes in porins, and using the mechanisms for exclusion of beta-lactams by way of efflux pumps. Resistance may result from intrinsic properties of organisms, through gene mutations, and through plasmid- and transposon-specified genes.

Interactions and regulation (reference wiring, genes placed by orthology):
Key: -> activation, -| inhibition, => induced expression, =| repressed expression, --- binding, -+- dissociation, ..> indirect effect, -/- lost interaction, ... state change.
BI355_2065 [penP] -| beta-Lactam antibiotics
beta-Lactam antibiotics -| BI355_1059 [mrcA]; BI355_0576 [pbp1b]; BI355_0749 [pbp2A]; BI355_0446 [abcA]
beta-Lactam antibiotics -> BI355_2163 [oppA] group (BI355_2163 [oppA], BI355_2164 [oppB], BI355_2165 [oppC], BI355_2166 [oppD], BI355_2167 [oppF]) (indirect effect)

Genes:
BI355_2163: hypothetical protein [K15580]
BI355_2164: Oligopeptide transport system permease protein OppB [K15581]
BI355_2165: Dipeptide transport system permease protein DppC [K15582]
BI355_2166: Oligopeptide transport ATP-binding protein OppD [K15583]
BI355_2167: Oligopeptide transport ATP-binding protein OppF [K10823]
BI355_2065: hypothetical protein [K17836; EC 3.5.2.6]
BI355_0446: Multidrug resistance ABC transporter ATP-binding and permease protein [K18104; EC 7.6.2.2]
BI355_1059: Penicillin-binding protein 1A [K05366; EC 2.4.99.28, 3.4.16.4]
BI355_0576: hypothetical protein [K03693]
BI355_0749: hypothetical protein [K12555; EC 2.4.99.28, 3.4.16.4]
